A KEGG organism pathway
Organism: Enhydra lutris kenyoni (northern sea otter) (Eukaryotes > Animals > Mammals > Carnivora)
Derived from the reference map by orthology, which does not show that the pathway is active here.

Reaction sequence 1
1) L-Glutamate => 4-Aminobutanoate. L-Glutamate <=> 4-Aminobutanoate + CO2 (R00261, EC 4.1.1.15). Catalysed by glutamate decarboxylase: 111154283, 111139699, 111149803.
2) 4-Aminobutanoate <=> Succinate semialdehyde. 4-Aminobutanoate + 2-Oxoglutarate <=> Succinate semialdehyde + L-Glutamate (R01648, EC 2.6.1.19). Catalysed by 4-aminobutyrate aminotransferase / (S)-3-amino-2-methylpropionate transaminase: 111156046.
3) Succinate semialdehyde => Succinate. Succinate semialdehyde + NAD+ + H2O <=> Succinate + NADH + H+ (R00713, EC 1.2.1.24). Catalysed by succinate-semialdehyde dehydrogenase: 111138616.

Further reactions
L-Glutamate <=> Ammonia + 2-Oxoglutarate. L-Glutamate + NAD+ + H2O <=> 2-Oxoglutarate + Ammonia + NADH + H+ (R00243, EC 1.4.1.3). Catalysed by glutamate dehydrogenase (NAD(P)+): 111144792.
L-Glutamate <=> Ammonia + 2-Oxoglutarate. L-Glutamate + NADP+ + H2O <=> 2-Oxoglutarate + Ammonia + NADPH + H+ (R00248, EC 1.4.1.3). Catalysed by glutamate dehydrogenase (NAD(P)+): 111144792.
L-Glutamate => L-Glutamine. ATP + L-Glutamate + Ammonia <=> ADP + Orthophosphate + L-Glutamine (R00253, EC 6.3.1.2). Catalysed by glutamine synthetase: 111150722.
L-Glutamine => Ammonia + L-Glutamate. L-Glutamine + H2O <=> L-Glutamate + Ammonia (R00256, EC 3.5.1.2, 6.3.5.5). Catalysed by glutaminase: 111142001, 111160161; carbamoyl-phosphate synthase / aspartate carbamoyltransferase / dihydroorotase: CAD (111158365).
Ammonia => Carbamoyl phosphate. 2 ATP + Ammonia + CO2 + H2O <=> 2 ADP + Orthophosphate + Carbamoyl phosphate (R00149, EC 6.3.4.16). Catalysed by carbamoyl-phosphate synthase (ammonia): 111156350.
L-Glutamine => Carbamoyl phosphate. 2 ATP + L-Glutamine + HCO3- + H2O <=> 2 ADP + Orthophosphate + L-Glutamate + Carbamoyl phosphate (R00575, EC 6.3.5.5). Catalysed by carbamoyl-phosphate synthase / aspartate carbamoyltransferase / dihydroorotase: CAD.
2-Oxoglutaramate => 2-Oxoglutarate. 2-Oxoglutaramate + H2O <=> 2-Oxoglutarate + Ammonia (R00269, EC 3.5.1.3). Catalysed by omega-amidase: 111152144.
L-Glutamine => D-Glucosamine 6-phosphate. L-Glutamine + D-Fructose 6-phosphate <=> L-Glutamate + D-Glucosamine 6-phosphate (R00768, EC 2.6.1.16). Catalysed by glutamine---fructose-6-phosphate transaminase (isomerizing): 111158888, 111148069.
L-Glutamine => 5-Phosphoribosylamine. 5-Phosphoribosylamine + Diphosphate + L-Glutamate <=> L-Glutamine + 5-Phospho-alpha-D-ribose 1-diphosphate + H2O (R01072, EC 2.4.2.14). Catalysed by amidophosphoribosyltransferase: 111149361.
(S)-1-Pyrroline-5-carboxylate <=> L-Glutamate. (S)-1-Pyrroline-5-carboxylate + NAD+ + 2 H2O <=> L-Glutamate + NADH + H+ (R00707, EC 1.2.1.88). Catalysed by 1-pyrroline-5-carboxylate dehydrogenase: 111154830.
(S)-1-Pyrroline-5-carboxylate <=> L-Glutamate. (S)-1-Pyrroline-5-carboxylate + NADP+ + 2 H2O <=> L-Glutamate + NADPH + H+ (R00708, EC 1.2.1.88). Catalysed by 1-pyrroline-5-carboxylate dehydrogenase: 111154830.
Citrate => beta-Citryl-L-glutamate. ATP + Citrate + L-Glutamate <=> ADP + Orthophosphate + beta-Citryl-L-glutamate (R10677, EC 6.3.1.17). Catalysed by beta-citrylglutamate/N-acetylaspartylglutamate synthase: 111142053.
L-Alanine <=> Pyruvate. L-Alanine + 2-Oxoglutarate <=> Pyruvate + L-Glutamate (R00258, EC 2.6.1.2). Catalysed by alanine transaminase: 111157355, 111146466.
L-Alanine => Pyruvate. L-Alanine + Glyoxylate <=> Pyruvate + Glycine (R00369, EC 2.6.1.44). Catalysed by alanine-glyoxylate transaminase / (R)-3-amino-2-methylpropionate-pyruvate transaminase: 111141161; alanine-glyoxylate transaminase / serine-glyoxylate transaminase / serine-pyruvate transaminase: AGXT (111144827).
2-Oxosuccinamate => Oxaloacetate. 2-Oxosuccinamate + H2O <=> Oxaloacetate + Ammonia (R00348, EC 3.5.1.3). Catalysed by omega-amidase: 111152144.
L-Aspartate <=> Oxaloacetate. L-Aspartate + 2-Oxoglutarate <=> Oxaloacetate + L-Glutamate (R00355, EC 2.6.1.1). Catalysed by aspartate aminotransferase, cytoplasmic: 111144929; aspartate aminotransferase, mitochondrial: 111157388.
L-Aspartate => Oxaloacetate. L-Aspartate + H2O + Oxygen <=> Oxaloacetate + Ammonia + Hydrogen peroxide (R00357, EC 1.4.3.2). Catalysed by L-amino-acid oxidase: 111160542, 111142798.
D-Aspartate => Oxaloacetate. D-Aspartate + H2O + Oxygen <=> Oxaloacetate + Ammonia + Hydrogen peroxide (R00359, EC 1.4.3.1). Catalysed by D-aspartate oxidase: 111158305.
L-Asparagine => L-Aspartate. L-Asparagine + H2O <=> L-Aspartate + Ammonia (R00485, EC 3.5.1.1). Catalysed by L-asparaginase / beta-aspartyl-peptidase: ASRGL1 (111149774).
L-Aspartate => N-Acetyl-L-aspartate. Acetyl-CoA + L-Aspartate <=> CoA + N-Acetyl-L-aspartate (R00487, EC 2.3.1.17). Catalysed by aspartate N-acetyltransferase: ASPNAT (111148887).
N-Acetyl-L-aspartate => L-Aspartate. N-Acetyl-L-aspartate + H2O <=> Acetate + L-Aspartate (R00488, EC 3.5.1.15). Catalysed by aspartoacylase: 111158807.
L-Aspartate <=> L-Asparagine. ATP + L-Aspartate + L-Glutamine + H2O <=> AMP + Diphosphate + L-Asparagine + L-Glutamate (R00578, EC 6.3.5.4). Catalysed by asparagine synthase (glutamine-hydrolysing): 111147228.
L-Aspartate => N6-(1,2-Dicarboxyethyl)-AMP. GTP + IMP + L-Aspartate <=> GDP + Orthophosphate + N6-(1,2-Dicarboxyethyl)-AMP (R01135, EC 6.3.4.4). Catalysed by adenylosuccinate synthase: ADSS2 (111150816), ADSS1 (111148539).
N6-(1,2-Dicarboxyethyl)-AMP => Fumarate. N6-(1,2-Dicarboxyethyl)-AMP <=> Fumarate + AMP (R01083, EC 4.3.2.2). Catalysed by adenylosuccinate lyase: 111157626.
L-Aspartate => N-Carbamoyl-L-aspartate. Carbamoyl phosphate + L-Aspartate <=> Orthophosphate + N-Carbamoyl-L-aspartate (R01397, EC 2.1.3.2). Catalysed by carbamoyl-phosphate synthase / aspartate carbamoyltransferase / dihydroorotase: CAD.
L-Aspartate => N-(L-Arginino)succinate. ATP + L-Citrulline + L-Aspartate <=> AMP + Diphosphate + N-(L-Arginino)succinate (R01954, EC 6.3.4.5). Catalysed by argininosuccinate synthase: 111145976.
N-(L-Arginino)succinate => Fumarate. N-(L-Arginino)succinate <=> Fumarate + L-Arginine (R01086, EC 4.3.2.1). Catalysed by argininosuccinate lyase: 111145691.
N-Acetyl-L-aspartate => N-Acetylaspartylglutamate. ATP + N-Acetyl-L-aspartate + L-Glutamate <=> ADP + Orthophosphate + N-Acetylaspartylglutamate (R10678, EC 6.3.2.41, 6.3.2.42). Catalysed by beta-citrylglutamate/N-acetylaspartylglutamate synthase: 111142053; N-acetylaspartylglutamate/N-acetylaspartylglutamylglutamate synthase: 111143454.
N-Acetylaspartylglutamate => N-Acetyl-L-aspartate. N-Acetylaspartylglutamate + H2O <=> N-Acetyl-L-aspartate + L-Glutamate (R10687, EC 3.4.17.21). Catalysed by glutamate carboxypeptidase II (folate hydrolase 1): FOLH1B (111154494).
N-Acetylaspartylglutamate => N-Acetylaspartylglutamylglutamate. ATP + N-Acetylaspartylglutamate + L-Glutamate <=> ADP + Orthophosphate + N-Acetylaspartylglutamylglutamate (R10693, EC 6.3.2.42). Catalysed by N-acetylaspartylglutamate/N-acetylaspartylglutamylglutamate synthase: 111143454.
N-Acetylaspartylglutamylglutamate => N-Acetylaspartylglutamate. N-Acetylaspartylglutamylglutamate + H2O <=> N-Acetylaspartylglutamate + L-Glutamate (R10688, EC 3.4.17.21). Catalysed by glutamate carboxypeptidase II (folate hydrolase 1): FOLH1B.

Compounds on the reference map, across all species
Ammonia; Pyruvate; L-Glutamate; 2-Oxoglutarate; Oxaloacetate; L-Alanine; Succinate; L-Aspartate; L-Glutamine; Fumarate; L-Asparagine; Citrate; Carbamoyl phosphate; Succinate semialdehyde; 4-Aminobutanoate; D-Glucosamine 6-phosphate; D-Aspartate; N-Carbamoyl-L-aspartate; 2-Oxoglutaramate; N-Acetyl-L-aspartate; 2-Oxosuccinamate; 5-Phosphoribosylamine; N-(L-Arginino)succinate; N6-(1,2-Dicarboxyethyl)-AMP; (S)-1-Pyrroline-5-carboxylate; N-Acetylaspartylglutamate; beta-Citryl-L-glutamate; N-Acetylaspartylglutamylglutamate

This pathway is Alanine, aspartate and glutamate metabolism - Enhydra lutris kenyoni (northern sea otter).
KEGG pathway elk00250
Class: Metabolism > Amino acid metabolism

Modules complete in this genome
GABA (gamma-Aminobutyrate) shunt (M00027)

Related pathways
Glycolysis / Gluconeogenesis; Citrate cycle (TCA cycle); Arginine biosynthesis; Purine metabolism; Pyrimidine metabolism; Glycine, serine and threonine metabolism; Arginine and proline metabolism; Histidine metabolism; beta-Alanine metabolism; D-Amino acid metabolism; Glutathione metabolism; Amino sugar and nucleotide sugar metabolism; Pyruvate metabolism; Glyoxylate and dicarboxylate metabolism; Butanoate metabolism; Nicotinate and nicotinamide metabolism; Pantothenate and CoA biosynthesis; Porphyrin metabolism; Nitrogen metabolism
